Protein pupylation in Streptomyces tateyamensis

Class: Protein modification. Proteins placed by automatic annotation (unreviewed entries).

Other members. Genes: pafA (C7C46_19555, A0A2V4P340)
